Glycine biosynthesis in Christiangramia echinicola

Class: Amino-acid biosynthesis. Proteins placed by automatic annotation (unreviewed entries).

Sub-pathway: glycine from L-serine
Step 1 of 1: glycine hydroxymethyltransferase (EC 2.1.2.1). Genes: glyA (SAMN04488552_2364, A0A1H1Q3F1)
  (6R)-5,10-methylene-5,6,7,8-tetrahydrofolate + glycine + H2O = (6S)-5,6,7,8-tetrahydrofolate + L-serine [RHEA:15481]
